L-phenylalanine degradation in Piaya cayana

Class: Amino-acid degradation. Proteins placed by automatic annotation (unreviewed entries).

Sub-pathway: acetoacetate and fumarate from L-phenylalanine
Step 1 of 6: phenylalanine 4-monooxygenase (EC 1.14.16.1). Genes: Pah (PIACAY_R04655, A0A850X6R9)
  (6R)-L-erythro-5,6,7,8-tetrahydrobiopterin + L-phenylalanine + O2 = (4aS,6R)-4a-hydroxy-L-erythro-5,6,7,8-tetrahydrobiopterin + L-tyrosine [RHEA:20273]
Step 2 of 6: tyrosine transaminase (EC 2.6.1.5); aromatic-amino-acid transaminase (EC 2.6.1.57). Genes: Tat (PIACAY_R10387, A0A850WRH8)
  L-tyrosine + 2-oxoglutarate = 3-(4-hydroxyphenyl)pyruvate + L-glutamate [RHEA:15093]
Step 4 of 6: homogentisate 1,2-dioxygenase (EC 1.13.11.5). Genes: Hgd (PIACAY_R02302, A0A850X582)
  homogentisate + O2 = 4-maleylacetoacetate + H(+) [RHEA:15449]
Step 5 of 6: maleylacetoacetate isomerase (EC 5.2.1.2); glutathione transferase (EC 2.5.1.18). Genes: Gstz1 (PIACAY_R04849, A0A850X3Z9)
  4-maleylacetoacetate = 4-fumarylacetoacetate [RHEA:14817]
  RX + glutathione = an S-substituted glutathione + a halide anion + H(+) [RHEA:16437]
Step 6 of 6: fumarylacetoacetase (EC 3.7.1.2). Genes: Fah (PIACAY_R11481, A0A850XLP9)
  4-fumarylacetoacetate + H2O = acetoacetate + fumarate + H(+) [RHEA:10244]
